Organism: Ananas comosus
Source: PlantRegMap
Method: promoter scan with the factor's binding motif, no further support

Genes with the motif in their promoter (383):
Aco000011, Aco000056, Aco000102, Aco000131, Aco000147, Aco000171, Aco000208, Aco000214, Aco000215, Aco000225, Aco000288, Aco000502, Aco000707, Aco000805, Aco001049, Aco001111, Aco001304, Aco001417, Aco001470, Aco001617, Aco001674, Aco001748, Aco001875, Aco002028, Aco002099,
Aco002268, Aco002296, Aco002297, Aco002374, Aco002470, Aco002530, Aco002555, Aco002576, Aco002690, Aco002717, Aco002780, Aco002801, Aco002836, Aco002922, Aco003044, Aco003064, Aco003072, Aco003074, Aco003137, Aco003146, Aco003150, Aco003159, Aco003203, Aco003225, Aco003230,
Aco003473, Aco003483, Aco003613, Aco003637, Aco003643, Aco003666, Aco003810, Aco003955, Aco003957, Aco003978, Aco004168, Aco004170, Aco004186, Aco004246, Aco004278, Aco004364, Aco004374, Aco004387, Aco004523, Aco004632, Aco004674, Aco004804, Aco004869, Aco004871, Aco004878,
Aco004889, Aco004959, Aco005018, Aco005085, Aco005176, Aco005469, Aco005710, Aco005731, Aco005745, Aco005767, Aco005777, Aco005900, Aco005902, Aco006054, Aco006137, Aco006253, Aco006385, Aco006598, Aco006699, Aco006727, Aco006840, Aco006856, Aco007020, Aco007074, Aco007091,
Aco007269, Aco007590, Aco007663, Aco007692, Aco007992, Aco008098, Aco008105, Aco008128, Aco008430, Aco008481, Aco008561, Aco008641, Aco008700, Aco008932, Aco009136, Aco009200, Aco009233, Aco009314, Aco009447, Aco009454, Aco009725, Aco009875, Aco009947, Aco010141, Aco010255,
Aco010256, Aco010290, Aco010373, Aco010384, Aco010390, Aco010393, Aco010520, Aco010534, Aco010578, Aco010694, Aco011032, Aco011076, Aco011082, Aco011083, Aco011105, Aco011138, Aco011173, Aco011233, Aco011250, Aco011303, Aco011310, Aco011368, Aco011415, Aco011447, Aco011681,
Aco011851, Aco012094, Aco012185, Aco012211, Aco012226, Aco012309, Aco012355, Aco012369, Aco012373, Aco012432, Aco012452, Aco012527, Aco012584, Aco012638, Aco012761, Aco012788, Aco012800, Aco012913, Aco012941, Aco012973, Aco013268, Aco013407, Aco013427, Aco013441, Aco013595,
Aco013607, Aco013632, Aco013658, Aco013831, Aco013961, Aco013984, Aco013987, Aco013988, Aco014004, Aco014253, Aco014301, Aco014304, Aco014375, Aco014400, Aco014402, Aco014405, Aco014423, Aco014437, Aco014457, Aco014556, Aco014712, Aco014942, Aco014987, Aco015152, Aco015163,
Aco015243, Aco015265, Aco015357, Aco015391, Aco015396, Aco015427, Aco015469, Aco015472, Aco015616, Aco015658, Aco015746, Aco015750, Aco016060, Aco016063, Aco016064, Aco016107, Aco016253, Aco016383, Aco016561, Aco016574, Aco016599, Aco016814, Aco016857, Aco016920, Aco016938,
Aco017167, Aco017291, Aco017332, Aco017381, Aco017403, Aco017491, Aco017573, Aco017576, Aco017743, Aco017865, Aco017999, Aco018020, Aco018062, Aco018136, Aco018171, Aco018213, Aco018346, Aco018360, Aco018407, Aco018506, Aco018635, Aco018663, Aco018869, Aco018925, Aco018965,
Aco019125, Aco019138, Aco019161, Aco019163, Aco019235, Aco019318, Aco019366, Aco019446, Aco019450, Aco019554, Aco019879, Aco019916, Aco019924, Aco020071, Aco020201, Aco020275, Aco020388, Aco020389, Aco020406, Aco020463, Aco020880, Aco020986, Aco021039, Aco021125, Aco021336,
Aco021386, Aco021442, Aco021518, Aco021528, Aco021585, Aco021906, Aco021965, Aco021970, Aco021986, Aco022012, Aco022083, Aco022088, Aco022111, Aco022227, Aco022351, Aco022395, Aco022635, Aco022666, Aco022903, Aco022986, Aco023091, Aco023285, Aco023302, Aco023378, Aco023409,
Aco023521, Aco023563, Aco023832, Aco023948, Aco023981, Aco024141, Aco024502, Aco024544, Aco024581, Aco024582, Aco024634, Aco024897, Aco024974, Aco025023, Aco025134, Aco025395, Aco025401, Aco025630, Aco025705, Aco025986, Aco026036, Aco026082, Aco026087, Aco026138, Aco026402,
Aco026460, Aco026548, Aco026589, Aco026691, Aco026736, Aco026831, Aco026940, Aco026969, Aco027002, Aco027039, Aco027205, Aco027227, Aco027383, Aco027558, Aco027720, Aco027722, Aco027724, Aco027768, Aco027945, Aco027980, Aco028094, Aco028161, Aco028240, Aco028360, Aco028437,
Aco028568, Aco028626, Aco028668, Aco028674, Aco028759, Aco028799, Aco028827, Aco029092, Aco029100, Aco029293, Aco029330, Aco029342, Aco029353, Aco029461, Aco029722, Aco029723, Aco029862, Aco029894, Aco030207, Aco030306, Aco030397, Aco030465, Aco030630, Aco030727, Aco031141,
Aco031211, Aco031407, Aco031514, Aco031519, Aco031570, Aco031730, Aco031773, Aco031888

Regulon: Aco015181 targets
